1,6-anhydro-N-acetylmuramate degradation in Pedobacter kyonggii

Class: Amino-sugar metabolism. Proteins placed by automatic annotation (unreviewed entries).

Member: anhydro-N-acetylmuramic acid kinase (EC 2.7.1.170). Genes: anmK (EYS08_14010, A0A4Q9HBT4)
  1,6-anhydro-N-acetyl-beta-muramate + ATP + H2O = N-acetyl-D-muramate 6-phosphate + ADP + H(+) [RHEA:24952]
